EMBL GEMs Brachyspira alvinipulli ATCC 51933: genome-scale metabolic model of Brachyspira alvinipulli ATCC 51933
Built automatically with CarveMe from the RefSeq genome (Machado et al. 2018, PMID 30192979).

The model has 1320 reactions, 1010 metabolites and 524 genes. Metabolites by compartment: cytosol 720, periplasm 156, extracellular space 134.
The model file names no subsystems; reactions are grouped by the subsystem or pathway that their identifiers have in BiGG, VMH, KEGG or MetaCyc, so a group may be only a fragment of its pathway.

Subsystems (reactions, genes):
- Exchange and demand reactions: 134, 0
- Cell Envelope Biosynthesis: 108, 34
- Glycerophospholipid metabolism: 103, 10
- Transport, Inner Membrane: 97, 39
- Cofactor and Prosthetic Group Biosynthesis: 75, 52
- Alternate Carbon Metabolism: 72, 72
- Nucleotide Salvage Pathway: 72, 31
- Transport, Outer Membrane Porin: 65, 3
- Transport: 53, 56
- Membrane Lipid Metabolism: 51, 16
- Lipopolysaccharide Biosynthesis / Recycling: 39, 20
- Transport, extracellular: 30, 15
- Arginine and proline metabolism: 21, 14
- Purine and Pyrimidine Biosynthesis: 21, 19
- Inorganic Ion Transport and Metabolism: 21, 15
- Glycolysis / Gluconeogenesis: 19, 28
- Tyrosine, Tryptophan, and Phenylalanine Metabolism: 16, 17
- Valine, leucine, and isoleucine metabolism: 15, 9
- Methionine Metabolism: 15, 11
- Reactions with no subsystem: 15, 13
- Murein Recycling: 14, 11
- Amino acids and related molecules: 14, 10
- Threonine and Lysine Metabolism: 13, 15
- Glycine and Serine Metabolism: 11, 11
- Murein Biosynthesis: 10, 7
- Histidine metabolism: 10, 9
- Transport, Outer Membrane: 9, 2
- Pyruvate metabolism: 9, 6
- Oxidative Phosphorylation: 9, 6
- Pentose phosphate pathway: 9, 10
- Cysteine Metabolism: 8, 8
- Lipids: 7, 3
- Folate Metabolism: 7, 6
- Nitrogen metabolism: 6, 4
- Carbohydrates and related molecules: 6, 2
- Energy Metabolism: 6, 6
- Vitamins and Cofactor Biosynthesis: 6, 4
- 4 hydroxyphenylacetate catabolism: 5, 4
- Citric Acid Cycle: 4, 4
- Amino Acid Metabolism: 4, 4
- Alanine and Aspartate Metabolism: 4, 6
- Valine, leucine and isoleucine degradation: 4, 2
- Fatty acid activation: 4, 3
- Xylan Metabolism: 4, 1
- NAD Metabolism: 4, 3
- Tyrosine metabolism: 3, 2
- Fatty Acid Degradation: 3, 3
- Propanoate metabolism: 3, 3
- Methylglyoxal Metabolism: 3, 3
- Pyrimidine metabolism: 3, 2
- Fructose and mannose metabolism: 3, 3
- Galactose metabolism: 3, 3
- Fatty acid synthesis: 3, 2
- Aromatic Acid Breakdown: 2, 2
- Nucleotide Metabolism: 2, 2
- Glycerolipid metabolism: 2, 2
- Tryptophan metabolism: 2, 2
- Purine metabolism: 2, 0
- Sulfur metabolism: 2, 0
- Riboflavin metabolism: 2, 2
- Glutamate metabolism: 2, 2
- Glucan Metabolism: 2, 1
- Glyoxylate and dicarboxylate metabolism: 2, 1
- Biomass and maintenance functions: 2, 3
- Central Metabolism: 2, 2
- Anaplerotic Reactions: 2, 2
- Aromatic Compound degradation: 2, 1
- Glycine, serine, alanine, and threonine metabolism: 2, 2
- Aromatic Compounds Degradation, B Ketoadipate pathway: 1, 0
- Benzoate degradation: 1, 2
- Pyruvate Met: 1, 1
- Nucleotides and nucleic acids: 1, 0
- Nucleotides: 1, 1
- Thiamine metabolism: 1, 0
- IMP Biosynthesis: 1, 1
- Ubiquinone Biosynthesis: 1, 0
- ATP-driven transport: 1, 3
- Urea cycle/amino group metabolism: 1, 1
- Glycine, serine and threonine metabolism: 1, 0
- Starch and sucrose metabolism: 1, 1
- Coenzymes and prosthetic groups: 1, 1
- Cellulose Metabolism: 1, 0
- Other Amino Acid Metabolism: 1, 1
- Transport, ABC system: 1, 0
- Alternate Carbon and Nitrogen source, Amines and Polyamines Metabolism: 1, 1
- Membrane bioenergetics: 1, 0
- Fatty Acid Metabolism: 1, 0
- Putative Transporters: 1, 0
- Glyoxylate Metabolism: 1, 1
- Calvin cycle/Pentose phosphate pathway: 1, 0
- Glutathione metabolism: 1, 2
- Butanoate metabolism: 1, 0
- Fatty acid elongation: 1, 2
- Laminarine Metabolism: 1, 1
- Inositol phosphate metabolism: 1, 0
- 1 2 Propanediol Catabolism: 1, 1
- Inositol Metabolism: 1, 1
- Nitrite metabolism: 1, 1
- Folate biosynthesis: 1, 0
- TCA cycle: 1, 1
- Secondary transporters: 1, 0
- Cofactor Metabolism: 1, 0
- Alanine, aspartate and glutamate metabolism: 1, 1
- Oxidoreduction of electron transfer metabolites: 1, 0
- SUCC transport: 1, 1

Biomass reaction Biomass reaction: 0.000215957 10-Formyltetrahydrofolate + 0.497466 L-Alanine + 0.000215957 S-Adenosyl-L-methionine + 0.286451 L-Arginine + 0.233442 L-Asparagine + 0.233442 L-Aspartate + 52.4155 ATP + 0.00504062 Calcium + 0.00504062 Chloride + 0.000557809 Coenzyme A + 9.68419e-05 Co2+ + 0.129292 CTP + 0.000686609 Cu2+ + 0.0886878 L-Cysteine + 0.0253397 DATP + 0.0261638 DCTP + 0.0261638 DGTP + 0.0253397 DTTP + 0.000215957 Flavin adenine dinucleotide oxidized + 0.00650293 Fe2+ + 0.00756142 Fe3+ + 0.254849 L-Glutamine + 0.254849 L-Glutamate + 0.59329 Glycine + 0.208303 GTP + 47.0666 H2O + 0.0917461 L-Histidine + 0.281354 L-Isoleucine + 0.189029 Potassium + 0.436303 L-Leucine + 0.332324 L-Lysine + 0.148832 L-Methionine + 0.00840103 Magnesium + 0.000215957 5,10-Methylenetetrahydrofolate + 0.000669178 Mn2+ + 9.68419e-05 Menaquinol 8 + 0.00177318 Nicotinamide adenine dinucleotide + 0.000432883 Nicotinamide adenine dinucleotide phosphate + 0.179414 L-Phenylalanine + 0.214074 L-Proline + 0.000215957 Pyridoxal 5'-phosphate + 0.000215957 Riboflavin + 0.208977 L-Serine + 0.004201 Sulfate + 0.000215957 5,6,7,8-Tetrahydrofolate + 0.000215957 Thiamine diphosphate + 0.245675 L-Threonine + 0.0550478 L-Tryptophan + 0.133541 L-Tyrosine + 0.0968419 Undecaprenyl-diphospho-N-acetylmuramoyl-(N-acetylglucosamine)-L-ala-D-glu-meso-2,6-diaminopimeloyl-D-ala-D-ala + 0.139553 UTP + 0.409798 L-Valine + 0.000330231 Zinc => 52.2462 ADP + 52.2462 H+ + 52.242 Phosphate + 0.749462 Diphosphate